Pathway: Protein export - Bifidobacterium fermentum
KEGG pathway bfk03060
Organism: Bifidobacterium fermentum (Prokaryotes > Bacteria > Actinomycetota > Bifidobacterium)
Derived from the reference map by orthology, which does not show that the pathway is active here.
Class: Genetic Information Processing > Folding, sorting and degradation

Genes
- secY (QN062_08285): (GenBank) preprotein translocase subunit SecY [K03076]
- secE (QN062_04280): (GenBank) preprotein translocase subunit SecE [K03073]
- secG (QN062_00505): (GenBank) preprotein translocase subunit SecG [K03075]
- QN062_02570: preprotein translocase subunit YajC [K03210]
- yidC (QN062_06405): (GenBank) membrane protein insertase YidC [K03217]
- secA (QN062_01275): (GenBank) preprotein translocase subunit SecA [K03070; EC 7.4.2.8]
- ffh (QN062_07770): (GenBank) signal recognition particle protein [K03106; EC 3.6.5.4]
- ffs (QN062_07725): (GenBank) signal recognition particle sRNA small type [K01983]
- ftsY (QN062_07515): (GenBank) signal recognition particle-docking protein FtsY [K03110]
- QN062_05635: twin-arginine translocase TatA/TatE family subunit [K03116]
- QN062_05630: twin-arginine translocase subunit TatC [K03118]
- lepB (QN062_08065): (GenBank) signal peptidase I [K03100; EC 3.4.21.89]
- QN062_03100: signal peptidase II [K03101; EC 3.4.23.36]
- QN062_02255: signal peptidase I [K13280; EC 3.4.21.89]
- QN062_08680: signal peptidase I [K13280; EC 3.4.21.89]
